Pentose phosphate pathway in Periconia macrospinosa

Class: Carbohydrate degradation. Proteins placed by automatic annotation (unreviewed entries).

Sub-pathway: D-ribose 5-phosphate from D-ribulose 5-phosphate (non-oxidative stage)
Step 1 of 1: ribose-5-phosphate isomerase (EC 5.3.1.6). Genes: DM02DRAFT_639771 (A0A2V1E4N1)
  aldehydo-D-ribose 5-phosphate = D-ribulose 5-phosphate [RHEA:14657]

Sub-pathway: D-glyceraldehyde 3-phosphate and beta-D-fructose 6-phosphate from D-ribose 5-phosphate and D-xylulose 5-phosphate (non-oxidative stage)
Step 2 of 3: transaldolase (EC 2.2.1.2). Genes: DM02DRAFT_730996 (A0A2V1DEW5)
  D-sedoheptulose 7-phosphate + D-glyceraldehyde 3-phosphate = D-erythrose 4-phosphate + beta-D-fructose 6-phosphate [RHEA:17053]

Sub-pathway: D-ribulose 5-phosphate from D-glucose 6-phosphate (oxidative stage)
Step 1 of 3: glucose-6-phosphate dehydrogenase (NADP(+)) (EC 1.1.1.49); glucose-6-phosphate dehydrogenase [NAD(P)(+)] (EC 1.1.1.363). Genes: DM02DRAFT_612775 (A0A2V1DWR7)
  D-glucose 6-phosphate + NADP(+) = 6-phospho-D-glucono-1,5-lactone + NADPH + H(+) [RHEA:15841]
Step 2 of 3: 6-phosphogluconolactonase (EC 3.1.1.31). Genes: DM02DRAFT_50629 (A0A2V1CYK9), DM02DRAFT_427504 (A0A2V1EB70)
  6-phospho-D-glucono-1,5-lactone + H2O = 6-phospho-D-gluconate + H(+) [RHEA:12556]
Step 3 of 3: phosphogluconate dehydrogenase (NADP(+)-dependent, decarboxylating) (EC 1.1.1.44). Genes: DM02DRAFT_209799 (A0A2V1D7B0), DM02DRAFT_614614 (A0A2V1DPF6)
  6-phospho-D-gluconate + NADP(+) = D-ribulose 5-phosphate + CO2 + NADPH [RHEA:10116]

Sub-pathway: D-xylulose 5-phosphate from D-ribulose 5-phosphate (non-oxidative stage)
Step 1 of 1: ribulose-phosphate 3-epimerase (EC 5.1.3.1). Genes: DM02DRAFT_301540 (A0A2V1DVU9)
  D-ribulose 5-phosphate = D-xylulose 5-phosphate [RHEA:13677]
